Organism: Sulfuracidifex tepidarius IC-007, genome GCF_008326385.1 (Crenarchaeota); 2 of 4 orthologous groups of one pathway present.

- ProC, Pyrroline-5-carboxylate reductase (COG0345; EC 1.5.1.2): F1551_RS03000 (WP_149528353.1, 264 aa)
- OCDMu, Ornithine cyclodeaminase (COG2423; EC 4.3.1.12): F1551_RS05150 (WP_149528465.1, 310 aa), F1551_RS09350 (WP_149528931.1, 314 aa)
Not found in this genome: ProB (COG0263), ProA (COG0014)

Pathway or system: Proline biosynthesis.
